Malonyl-CoA biosynthesis in Planktotalea frisia

Class: Lipid metabolism. Proteins placed by automatic annotation (unreviewed entries).

Sub-pathway: malonyl-CoA from acetyl-CoA
Step 1 of 1: biotin carboxylase (EC 6.3.4.14). Genes: accC (PFRI_27090, A0A1L9NV05)
  N(6)-biotinyl-L-lysyl-[protein] + hydrogencarbonate + ATP = N(6)-carboxybiotinyl-L-lysyl-[protein] + ADP + phosphate + H(+) [RHEA:13501]
Step 1 of 1: acetyl-CoA carboxytransferase (EC 2.1.3.15). Genes: accA (PFRI_34040, A0A1L9NT23), accD (PFRI_26060, A0A1L9NV45)
  N(6)-carboxybiotinyl-L-lysyl-[protein] + acetyl-CoA = N(6)-biotinyl-L-lysyl-[protein] + malonyl-CoA [RHEA:54728]
